Pseudogracilibacillus_sp__MAG_01__testmultiplegenomes_RAST_fbamodel_SEED_model (TheMEMOLab/SalmonMicrobialGenomeAtlas_SMGA), a genome-scale metabolic model of Pseudogracilibacillus sp.: subsystems with one or two reactions
The model file names no subsystems; reactions are grouped by the subsystem or pathway that their identifiers have in BiGG, VMH, KEGG or MetaCyc, so a group may be only a fragment of its pathway.

1. (S)-3-Hydroxybutanoyl-CoA:NADP+ oxidoreductase, EC 1.1.1.157
   NADPH + H+ + Acetoacetyl-CoA => NADP + (S)-3-Hydroxybutyryl-CoA  (cytosol_0)
   Genes: Pseudogracilibacillus_sp._MAG_01__testmultiplegenomes.RAST.CDS.1549 or Pseudogracilibacillus_sp._MAG_01__testmultiplegenomes.RAST.CDS.12
Subsystem: Benzoate degradation

1. sn-Glycerol-3-phosphate:NADP+ 2-oxidoreductase, EC 1.1.1.94
   NADP + Glycerol-3-phosphate <=> NADPH + H+ + Glycerone-phosphate  (cytosol_0)
   Genes: Pseudogracilibacillus_sp._MAG_01__testmultiplegenomes.RAST.CDS.778
2. sn-Glycerol-3-phosphate:NAD+ 2-oxidoreductase, EC 1.1.1.8, 1.1.1.94
   NAD + Glycerol-3-phosphate <=> NADH + H+ + Glycerone-phosphate  (cytosol_0)
   Genes: Pseudogracilibacillus_sp._MAG_01__testmultiplegenomes.RAST.CDS.778
Subsystem: Glycerophospholipid metabolism

1. ATP:riboflavin 5'-phosphotransferase, EC 2.7.1.26
   ATP + Riboflavin <=> ADP + FMN + H+  (cytosol_0)
   Genes: Pseudogracilibacillus_sp._MAG_01__testmultiplegenomes.RAST.CDS.507
2. ATP:FMN adenylyltransferase, EC 2.7.7.2
   ATP + FMN => PPi + FAD  (cytosol_0)
   Genes: Pseudogracilibacillus_sp._MAG_01__testmultiplegenomes.RAST.CDS.507
Subsystem: Riboflavin metabolism

1. Sedoheptulose 1,7-bisphosphate D-glyceraldehyde-3-phosphate-lyase, EC 4.1.2.-, 4.1.2.13
   Sedoheptulose 1,7-bisphosphate <=> Glycerone-phosphate + D-Erythrose4-phosphate  (cytosol_0)
   Genes: Pseudogracilibacillus_sp._MAG_01__testmultiplegenomes.RAST.CDS.552
2. D Fructose 6 phosphate D glyceraldehyde 3 phosphate glycolaldehyde transferase, EC 2.2.1.1
   D-fructose-6-phosphate + Glyceraldehyde3-phosphate <=> D-Xylulose5-phosphate + D-Erythrose4-phosphate  (cytosol_0)
   Genes: Pseudogracilibacillus_sp._MAG_01__testmultiplegenomes.RAST.CDS.576 or Pseudogracilibacillus_sp._MAG_01__testmultiplegenomes.RAST.CDS.575
Subsystem: Carbon fixation in photosynthetic organisms

1. FAD dependent malate dehydrogenase, EC 1.1.5.4, 1.1.99.16
   L-Malate + Ubiquinone-8 => Oxaloacetate + Ubiquinol-8  (cytosol_0)
   Genes: Pseudogracilibacillus_sp._MAG_01__testmultiplegenomes.RAST.CDS.740
Subsystem: TCA cycle VII (acetate-producers)

1. carbonate hydro lyase carbon dioxide forming, EC 4.2.1.1
   H+ + H2CO3 <=> H2O + CO2  (cytosol_0)
   Genes: Pseudogracilibacillus_sp._MAG_01__testmultiplegenomes.RAST.CDS.1335
2. carbamate hydro-lyase, EC 3.5.1.110, 4.2.1.104
   2 H+ + Carbamate => CO2 + NH3  (cytosol_0)
   Genes: unknown gene
Subsystem: Nitrogen metabolism

1. acetyl CoA phosphate acetyltransferase, EC 2.3.1.8
   Phosphate + Acetyl-CoA <=> CoA + Acetylphosphate  (cytosol_0)
   Genes: Pseudogracilibacillus_sp._MAG_01__testmultiplegenomes.RAST.CDS.997
Subsystem: Taurine and hypotaurine metabolism

1. D-Fructose 1-phosphate D-glyceraldehyde-3-phosphate-lyase, EC 4.1.2.13
   D-fructose-1-phosphate <=> Glycerone-phosphate + D-Glyceraldehyde  (cytosol_0)
   Genes: Pseudogracilibacillus_sp._MAG_01__testmultiplegenomes.RAST.CDS.552
2. D-Mannose 6-phosphate 1,6-phosphomutase, EC 5.4.2.8
   D-mannose-6-phosphate <=> D-Mannose1-phosphate  (cytosol_0)
   Genes: Pseudogracilibacillus_sp._MAG_01__testmultiplegenomes.RAST.CDS.1543
Subsystem: Fructose and mannose metabolism

1. dihydronicotinamide adenine dinucleotide coenzyme Q reductase, EC 1.6.5.2, 1.6.5.3, 1.6.5.9
   NADH + H+ + Ubiquinone-8 => NAD + Ubiquinol-8  (cytosol_0)
   Genes: Pseudogracilibacillus_sp._MAG_01__testmultiplegenomes.RAST.CDS.1396 or Pseudogracilibacillus_sp._MAG_01__testmultiplegenomes.RAST.CDS.1140
2. fumarate reductase complex ie FRD involved in anaerobic respiration repressed in aerobic respiration, EC 1.3.5.1, 1.3.99.1
   Succinate + Ubiquinone-8 => Fumarate + Ubiquinol-8  (cytosol_0)
   Genes: (Pseudogracilibacillus_sp._MAG_01__testmultiplegenomes.RAST.CDS.211 or Pseudogracilibacillus_sp._MAG_01__testmultiplegenomes.RAST.CDS.912) and Pseudogracilibacillus_sp._MAG_01__testmultiplegenomes.RAST.CDS.517
Subsystem: aerobic respiration I (cytochrome c)

1. Succinate:(acceptor) oxidoreductase, EC 1.3.99.1
   FAD + Succinate + H+ => Fumarate + FADH2  (cytosol_0)
   Genes: Pseudogracilibacillus_sp._MAG_01__testmultiplegenomes.RAST.CDS.517 or (Pseudogracilibacillus_sp._MAG_01__testmultiplegenomes.RAST.CDS.211 or Pseudogracilibacillus_sp._MAG_01__testmultiplegenomes.RAST.CDS.912)
Subsystem: Carbon fixation pathways in prokaryotes

1. ATP:Sedoheptulose 7-phosphate 1-phosphotransferase, EC 2.7.1.11
   ATP + Sedoheptulose7-phosphate => ADP + H+ + Sedoheptulose 1,7-bisphosphate  (cytosol_0)
   Genes: Pseudogracilibacillus_sp._MAG_01__testmultiplegenomes.RAST.CDS.917
Subsystem: sedoheptulose bisphosphate bypass

1. rxn46184_c0, EC 1.2.7.12
   H2O + Formyl-methanofurans + 2 Oxidizedferredoxin <=> CO2 + H+ + Methanofurans + 2 Reducedferredoxin  (cytosol_0)
   Genes: Pseudogracilibacillus_sp._MAG_01__testmultiplegenomes.RAST.CDS.820
Subsystem: methanogenesis from H2 and CO2

1. Isochorismate pyruvate-hydrolase, EC 3.3.2.1
   H2O + Isochorismate => Pyruvate + 2,3-Dihydroxy-2,3-dihydrobenzoate  (cytosol_0)
   Genes: Pseudogracilibacillus_sp._MAG_01__testmultiplegenomes.RAST.CDS.733
Subsystem: Biosynthesis of siderophore group nonribosomal peptides

1. maltose glucohydrolase, EC 3.2.1.20
   H2O + Maltose => 2 D-Glucose  (cytosol_0)
   Genes: Pseudogracilibacillus_sp._MAG_01__testmultiplegenomes.RAST.CDS.1385
2. Sucrose 6-phosphate fructohydrolase, EC 3.2.1.26
   H2O + 6-Phosphosucrose <=> D-glucose-6-phosphate + D-Fructose  (cytosol_0)
   Genes: Pseudogracilibacillus_sp._MAG_01__testmultiplegenomes.RAST.CDS.1291
Subsystem: Starch and sucrose metabolism

1. UDP glucose NAD plus 6 oxidoreductase, EC 1.1.1.22
   H2O + 2 NAD + UDP-glucose <=> 2 NADH + 3 H+ + UDPglucuronate  (cytosol_0)
   Genes: Pseudogracilibacillus_sp._MAG_01__testmultiplegenomes.RAST.CDS.1410 or Pseudogracilibacillus_sp._MAG_01__testmultiplegenomes.RAST.CDS.180
2. L-Arabitol:NADP+ 1-oxidoreductase, EC 1.1.1.21
   NADP + L-Lyxitol <=> NADPH + H+ + L-Arabinose  (cytosol_0)
   Genes: Pseudogracilibacillus_sp._MAG_01__testmultiplegenomes.RAST.CDS.1676
Subsystem: Pentose and glucuronate interconversions

1. L gulono 1 4 lactone oxygen 2 oxidoreductase, EC 1.1.3.8
   O2 + L-Gulonolactone => H2O2 + L-xylo-Hexulonolactone  (cytosol_0)
   Genes: Pseudogracilibacillus_sp._MAG_01__testmultiplegenomes.RAST.CDS.903
2. rxn00449, EC 1.1.3.8
   L-Ascorbate + H+ <=> L-xylo-Hexulonolactone  (cytosol_0)
   Genes: Pseudogracilibacillus_sp._MAG_01__testmultiplegenomes.RAST.CDS.903
Subsystem: Ascorbate and aldarate metabolism

1. 1D myo Inositol 1 phosphate phosphohydrolase, EC 3.1.3.25
   H2O + Inositol 1-phosphate => Phosphate + L-Inositol  (cytosol_0)
   Genes: Pseudogracilibacillus_sp._MAG_01__testmultiplegenomes.RAST.CDS.1037
2. 1D myo Inositol 4 phosphate phosphohydrolase, EC 3.1.3.25
   H2O + Inositol 4-phosphate => Phosphate + L-Inositol  (cytosol_0)
   Genes: Pseudogracilibacillus_sp._MAG_01__testmultiplegenomes.RAST.CDS.1037
Subsystem: Inositol phosphate metabolism

1. UDP N acetyl D mannosamine N acetyl beta D glucosaminyldiphosphoundecaprenol beta 1 4 N acetylmannosaminyltransferase, EC 2.4.1.187
   UDP-N-acetyl-D-mannosamine + Undecaprenyl diphospho N-acetyl-glucosamine <=> UDP + N-Acetyl-beta-D-mannosaminyl-1,4-N-acetyl-D- glucosaminyldiphosphoundecaprenol  (cytosol_0)
   Genes: Pseudogracilibacillus_sp._MAG_01__testmultiplegenomes.RAST.CDS.1604
Subsystem: poly(ribitol phosphate) wall teichoic acid biosynthesis I (B. subtilis)

1. L Aspartate 4 semialdehyde hydro lyase adding pyruvate and cyclizing, EC 4.2.1.52
   Pyruvate + L-Aspartate4-semialdehyde => 2 H2O + H+ + Dihydrodipicolinate  (cytosol_0)
   Genes: Pseudogracilibacillus_sp._MAG_01__testmultiplegenomes.RAST.CDS.139
Subsystem: L-lysine biosynthesis I

1. ATP:lipoate adenylyltransferase, EC 2.7.7.63
   ATP + Lipoate => PPi + Lipoyl-AMP  (cytosol_0)
   Genes: Pseudogracilibacillus_sp._MAG_01__testmultiplegenomes.RAST.CDS.77
2. ATP:lipoate adenylyltransferase, EC 2.7.7.63
   ATP + (R)-Lipoic acid => PPi + Lipoyl-AMP  (cytosol_0)
   Genes: Pseudogracilibacillus_sp._MAG_01__testmultiplegenomes.RAST.CDS.77
Subsystem: Lipoic acid metabolism

1. Biotin:CoA ligase (AMP-forming), EC 6.2.1.11, 6.3.4.10, 6.3.4.11
   ATP + BIOT => PPi + Biotinyl-5-AMP  (cytosol_0)
   Genes: Pseudogracilibacillus_sp._MAG_01__testmultiplegenomes.RAST.CDS.1326
2. Biotinyl-5'-AMP:apo-[carboxylase] ligase (AMP-forming), EC 6.3.4.10, 6.3.4.11, 6.3.4.15
   Biotinyl-5-AMP + Apo-[carboxylase] <=> AMP + H+ + Holo-[carboxylase]  (cytosol_0)
   Genes: Pseudogracilibacillus_sp._MAG_01__testmultiplegenomes.RAST.CDS.1326
Subsystem: Biotin metabolism

1. 6-Amino-2-oxohexanoate cyclation
   2-Oxo-6-aminocaproate => H2O + H+ + delta1-Piperideine-2-carboxylate  (cytosol_0)
   Genes: unknown gene
2. L-Lysine 2,3-aminomutase, EC 5.4.3.2
   L-Lysine <=> L-beta-Lysine  (cytosol_0)
   Genes: Pseudogracilibacillus_sp._MAG_01__testmultiplegenomes.RAST.CDS.1597
Subsystem: Lysine degradation

1. FMNH2:NADP+ oxidoreductase, EC 1.5.1.-, 1.5.1.29, 1.5.1.38
   NADPH + FMN + 2 H+ => NADP + FMNH2  (cytosol_0)
   Genes: Pseudogracilibacillus_sp._MAG_01__testmultiplegenomes.RAST.CDS.950
Subsystem: Butirosin and neomycin biosynthesis

1. Farnesyl diphosphate Isopentenyl diphosphate farnesyl cistransferase, EC 2.5.1.-
   Isopentenyldiphosphate + Farnesyldiphosphate => PPi + H+ + trans,trans,cis-Geranylgeranyl diphosphate  (cytosol_0)
   Genes: Pseudogracilibacillus_sp._MAG_01__testmultiplegenomes.RAST.CDS.597
Subsystem: rubber biosynthesis

1. Phosphoenolpyruvate:glycerone phosphotransferase, EC 2.7.1.121
   Phosphoenolpyruvate + Glycerone <=> Pyruvate + Glycerone-phosphate  (cytosol_0)
   Genes: Pseudogracilibacillus_sp._MAG_01__testmultiplegenomes.RAST.CDS.1095 or Pseudogracilibacillus_sp._MAG_01__testmultiplegenomes.RAST.CDS.1095 or Pseudogracilibacillus_sp._MAG_01__testmultiplegenomes.RAST.CDS.1094
Subsystem: glycerol degradation V

1. L cysteinylglycine dipeptidase, EC 3.4.11.1, 3.4.11.2, 3.4.11.23
   H2O + Cys-Gly <=> Glycine + L-Cysteine  (cytosol_0)
   Genes: Pseudogracilibacillus_sp._MAG_01__testmultiplegenomes.RAST.CDS.960 or Pseudogracilibacillus_sp._MAG_01__testmultiplegenomes.RAST.CDS.1355 or Pseudogracilibacillus_sp._MAG_01__testmultiplegenomes.RAST.CDS.1271
2. glutathione gamma glutamylaminopeptidase, EC 2.3.2.2, 3.4.19.13
   Cys-Gly + L-Glutamate => H2O + GSH  (cytosol_0)
   Genes: unknown gene
Subsystem: Glutathione metabolism

1. 3 hydroxy 3 4 methylpent 3 en 1 ylglutaryl CoA acetate lyase 7 methyl 3 oxooct 6 enoyl CoA forming, EC 4.1.3.26, 4.1.3.4
   3-Hydroxy-3-(4-methylpent-3-en-1-yl)glutaryl-CoA <=> Acetate + 7-Methyl-3-oxo-6-octenoyl-CoA  (cytosol_0)
   Genes: Pseudogracilibacillus_sp._MAG_01__testmultiplegenomes.RAST.CDS.195
Subsystem: Geraniol degradation

1. Acetoacetate:CoA ligase (AMP-forming), EC 6.2.1.16
   ATP + CoA + Acetoacetate => PPi + AMP + H+ + Acetoacetyl-CoA  (cytosol_0)
   Genes: (Pseudogracilibacillus_sp._MAG_01__testmultiplegenomes.RAST.CDS.594 or Pseudogracilibacillus_sp._MAG_01__testmultiplegenomes.RAST.CDS.1474 or Pseudogracilibacillus_sp._MAG_01__testmultiplegenomes.RAST.CDS.1099 or Pseudogracilibacillus_sp._MAG_01__testmultiplegenomes.RAST.CDS.1098 or Pseudogracilibacillus_sp._MAG_01__testmultiplegenomes.RAST.CDS.531 or Pseudogracilibacillus_sp._MAG_01__testmultiplegenomes.RAST.CDS.1343 or Pseudogracilibacillus_sp._MAG_01__testmultiplegenomes.RAST.CDS.240 or Pseudogracilibacillus_sp._MAG_01__testmultiplegenomes.RAST.CDS.1471 or Pseudogracilibacillus_sp._MAG_01__testmultiplegenomes.RAST.CDS.105 or Pseudogracilibacillus_sp._MAG_01__testmultiplegenomes.RAST.CDS.532) or (Pseudogracilibacillus_sp._MAG_01__testmultiplegenomes.RAST.CDS.254 or Pseudogracilibacillus_sp._MAG_01__testmultiplegenomes.RAST.CDS.253)
Subsystem: Butanoate metabolism

1. O-Phospho-4-hydroxy-L-threonine phospho-lyase (adding water), EC 4.2.3.1
   H2O + 4-(Phosphonooxy)-threonine => Phosphate + 4-Hydroxy-L-threonine  (cytosol_0)
   Genes: Pseudogracilibacillus_sp._MAG_01__testmultiplegenomes.RAST.CDS.1524
2. Pyridoxal 5 phosphate synthase
   L-Glutamine + Glyceraldehyde3-phosphate + D-Ribulose5-phosphate => 3 H2O + Phosphate + Pyridoxal phosphate + L-Glutamate + H+  (cytosol_0)
   Genes: Pseudogracilibacillus_sp._MAG_01__testmultiplegenomes.RAST.CDS.534
Subsystem: Vitamin B6 metabolism

1. geranylgeranyl diphosphate isopentenyl diphosphate transtransferase, EC 2.5.1.81
   Isopentenyldiphosphate + Geranylgeranyl diphosphate => PPi + H+ + pendp  (cytosol_0)
   Genes: Pseudogracilibacillus_sp._MAG_01__testmultiplegenomes.RAST.CDS.1669 or Pseudogracilibacillus_sp._MAG_01__testmultiplegenomes.RAST.CDS.398
Subsystem: ophiobolin F biosynthesis

1. adenosine 3 5 bisphosphate sulfite oxidized thioredoxin oxidoreductase 3 phosphoadenosine 5 phosphosulfate forming, EC 1.8.4.8
   3-phosphoadenylylsulfate + trdrd => Adenosine 3-5-bisphosphate + H+ + Sulfite + trdox  (cytosol_0)
   Genes: Pseudogracilibacillus_sp._MAG_01__testmultiplegenomes.RAST.CDS.1678 or Pseudogracilibacillus_sp._MAG_01__testmultiplegenomes.RAST.CDS.173 or Pseudogracilibacillus_sp._MAG_01__testmultiplegenomes.RAST.CDS.1241
Subsystem: Sulfur metabolism

1. UDP N acetyl D glucosamine undecaprenyl phosphate N acetyl D glucosamine phosphotransferase, EC 2.7.8.33
   UDP-N-acetylglucosamine + Undecaprenylphosphate <=> UMP + Undecaprenyl diphospho N-acetyl-glucosamine  (cytosol_0)
   Genes: Pseudogracilibacillus_sp._MAG_01__testmultiplegenomes.RAST.CDS.1076
Subsystem: enterobacterial common antigen biosynthesis

1. acyl coenzyme A ligase, EC 6.2.1.3
   ATP + CoA + ocdca => PPi + AMP + H+ + strcoa  (cytosol_0)
   Genes: Pseudogracilibacillus_sp._MAG_01__testmultiplegenomes.RAST.CDS.1343 or Pseudogracilibacillus_sp._MAG_01__testmultiplegenomes.RAST.CDS.240 or Pseudogracilibacillus_sp._MAG_01__testmultiplegenomes.RAST.CDS.531 or Pseudogracilibacillus_sp._MAG_01__testmultiplegenomes.RAST.CDS.1098 or Pseudogracilibacillus_sp._MAG_01__testmultiplegenomes.RAST.CDS.532 or Pseudogracilibacillus_sp._MAG_01__testmultiplegenomes.RAST.CDS.105 or Pseudogracilibacillus_sp._MAG_01__testmultiplegenomes.RAST.CDS.1471 or Pseudogracilibacillus_sp._MAG_01__testmultiplegenomes.RAST.CDS.594 or Pseudogracilibacillus_sp._MAG_01__testmultiplegenomes.RAST.CDS.1099 or Pseudogracilibacillus_sp._MAG_01__testmultiplegenomes.RAST.CDS.1474
2. acyl coenzyme A ligase, EC 6.2.1.3
   ATP + CoA + Myristic acid => PPi + AMP + H+ + Myristoyl-CoA  (cytosol_0)
   Genes: Pseudogracilibacillus_sp._MAG_01__testmultiplegenomes.RAST.CDS.531 or Pseudogracilibacillus_sp._MAG_01__testmultiplegenomes.RAST.CDS.1343 or Pseudogracilibacillus_sp._MAG_01__testmultiplegenomes.RAST.CDS.240 or Pseudogracilibacillus_sp._MAG_01__testmultiplegenomes.RAST.CDS.1098 or Pseudogracilibacillus_sp._MAG_01__testmultiplegenomes.RAST.CDS.532 or Pseudogracilibacillus_sp._MAG_01__testmultiplegenomes.RAST.CDS.1471 or Pseudogracilibacillus_sp._MAG_01__testmultiplegenomes.RAST.CDS.105 or Pseudogracilibacillus_sp._MAG_01__testmultiplegenomes.RAST.CDS.594 or Pseudogracilibacillus_sp._MAG_01__testmultiplegenomes.RAST.CDS.1099 or Pseudogracilibacillus_sp._MAG_01__testmultiplegenomes.RAST.CDS.1474
Subsystem: long-chain fatty acid activation

1. S 3 hydroxy 3 methylglutaryl CoA acetoacetate lyase acetyl CoA forming, EC 4.1.3.4
   HMG-CoA <=> Acetyl-CoA + Acetoacetate  (cytosol_0)
   Genes: Pseudogracilibacillus_sp._MAG_01__testmultiplegenomes.RAST.CDS.195
2. acetyl CoA acetoacetyl CoA C acetyltransferase thioester hydrolysing carboxymethyl forming, EC 2.3.3.10, 4.1.3.5
   H2O + Acetyl-CoA + Acetoacetyl-CoA => HMG-CoA + CoA + H+  (cytosol_0)
   Genes: unknown gene
Subsystem: Synthesis and degradation of ketone bodies

1. Malonyl-CoA:4-Coumaroyl-CoA malonyltransferase(cyclizing), EC 2.3.1.74
   3 H+ + 3 Malonyl-CoA + 4-Coumaroyl-CoA => 4 CoA + 3 CO2 + Isosalipurpol  (cytosol_0)
   Genes: Pseudogracilibacillus_sp._MAG_01__testmultiplegenomes.RAST.CDS.1364
Subsystem: Flavonoid biosynthesis

1. thiamin phosphate synthase, EC 2.5.1.3
   2 H+ + 4-Amino-2-methyl-5-diphosphomethylpyrimidine + (2R,5Z)-4-methyl-5-[2-(phosphonatooxy)ethylidene]-2,5-dihydro-1,3-thiazole-2-carboxylate => CO2 + PPi + Thiamine phosphate  (cytosol_0)
   Genes: Pseudogracilibacillus_sp._MAG_01__testmultiplegenomes.RAST.CDS.201
Subsystem: thiamine diphosphate biosynthesis I (E. coli)

1. RXN-8243
   H2O2 + 2-Oxo-6-aminocaproate => H2O + CO2 + 5-Aminopentanoate  (cytosol_0)
   Genes: unknown gene
Subsystem: L-lysine degradation VII

1. rxn42530_c0
   H2O + O2 + D-Lysine <=> NH3 + H2O2 + 2-Oxo-6-aminocaproate  (cytosol_0)
   Genes: Pseudogracilibacillus_sp._MAG_01__testmultiplegenomes.RAST.CDS.1010
Subsystem: L-lysine degradation V

1. arsenite:proton antiport
   H+ [extracellular_0] + Arsenite [cytosol_0] <=> H+ [cytosol_0] + Arsenite [extracellular_0]
   Genes: Pseudogracilibacillus_sp._MAG_01__testmultiplegenomes.RAST.CDS.921
Subsystem: arsenic detoxification (yeast)

1. Fe2 plus NAD plus oxidoreductase, EC 1.16.1.7
   2 Fe2+ + NAD + H+ <=> 2 fe3 + NADH  (cytosol_0)
   Genes: unknown gene
Subsystem: iron reduction and absorption

1. heptosyltransferase I (LPS core synthesis), EC 2.4.-.-
   kdo2-lipid a + 3 H+ + ADP-L-glycero-D-manno-heptose => ADP + heptosyl-kdo2-lipidA  (cytosol_0)
   Genes: unknown gene
2. heptosyltransferase II (LPS core synthesis), EC 2.-.-.-
   ADP-L-glycero-D-manno-heptose + heptosyl-kdo2-lipidA => ADP + heptosyl-heptosyl-kdo2-lipidA  (cytosol_0)
   Genes: unknown gene
Subsystem: Lipid A-core biosynthesis (E. coli K-12)

1. S-adenosyl-L-methionine:N,N-dimethylglycine N-methyltransferase, EC 2.1.1.-, 2.1.1.157, 2.1.1.161
   S-Adenosyl-homocysteine + H+ + BET => S-Adenosyl-L-methionine + Dimethylglycine  (cytosol_0)
   Genes: unknown gene
2. S-adenosyl-L-methionine:sarcosine N-methyltransferase, EC 2.1.1.-, 2.1.1.156, 2.1.1.157
   Dimethylglycine + H+ + S-Adenosyl-homocysteine => S-Adenosyl-L-methionine + Sarcosine  (cytosol_0)
   Genes: unknown gene
Subsystem: glycine betaine biosynthesis IV (from glycine)